Organism: Providencia burhodogranariea DSM 19968. Proteins placed by automatic annotation (unreviewed entries).

Sub-pathway: glycine from L-serine
Step 1 of 1: glycine hydroxymethyltransferase (EC 2.1.2.1). Genes: glyA (OOA_02607, K8X4P2)
  (6R)-5,10-methylene-5,6,7,8-tetrahydrofolate + glycine + H2O = (6S)-5,6,7,8-tetrahydrofolate + L-serine [RHEA:15481]

Pathway: glycine biosynthesis (amino-acid biosynthesis) in Providencia burhodogranariea DSM 19968.
